EMBL GEMs Fervidobacterium pennivorans DSM 9078: Exchange and demand reactions
Organism: Fervidobacterium pennivorans DSM 9078
96 reactions.

Boundary reactions, extracellular space, both ways: (S)-Propane-1,2-diol; D-Glucose; H2O; H+; Bicarbonate; L-Leucine; 3-Methylbutanoic acid; 3-Oxoadipate; L-alanine-D-glutamate-meso-2,6-diaminoheptanedioate; 4-Aminobenzoate; L-Alanine; Chloride; L-Arabinose; Acetoacetate; Acetaldehyde; Phosphate; Ammonium; L-Malate; D-Alanyl-D-alanine; L-Asparagine; D-Alanine; L-Threonine; L-Arginine; Maltose; Maltotriose; Starch n=1200 repeat units (300 repeat units amylose, 900 repeat units amylopectin, corresponds to potatoe starch); Amylose (n=300 repeat units, alpha-1,4-glc); N-Acetyl-D-glucosamine(anhydrous)N-Acetylmuramic acid; Fe3+; L-Lysine; Ornithine; L-Phenylalanine; Potassium; L-Proline; Cellobiose; Butyrate (n-C4:0); Benzoate; Calcium; Magnesium; Mn2+; Co2+; Zinc; Succinate; CO2; Cu2+; O2; L-Cystathionine; L-Glutamate; 2-Dehydro-3-deoxy-D-gluconate; Deoxyribose; Ethanolamine; Fe2+; D-Gluconate; D Gluconate; D-Glucuronate; Beta-1,3/1,4-glucan (Barley, n=6, Glc beta1->3,4 Glc); Beta-1,3/1,4-glucan (Barley, n=4, Glc beta1->3,4 Glc); Glycerol 3-phosphate; Glycolate; Glycogen (n=1500 repeat units) (glc alpha 1,4/6 glc); Guanine; Hydrogen sulfide; L-Histidine; Hypoxanthine; Indole 3 acetaldehyde; L-Isoleucine; Indole; Lactose; L-Lactate; Laminaribiose; Laminarin (n=30 repeat units, beta -1,3 glc); Maltoheptaose; D-Mannose 1-phosphate; Melibiose; Undecaprenyl diphosphate; NMN; Nitrite; Nitric oxide; Undecaprenyl diphosphate galactose-rhamnose-mannose-abequose-acetyl; Phenylacetic acid; Phthiocerol dimycocerosate A (Mtb); Putrescine; Pullulan (n=1200 repeat units, alpha-1,4 and alph-1,6 bounds); Sulfate; L-Tyrosine; L-Valine; Raffinose; Spermidine; D-Ribose; Undecaprenyl phosphate; Uracil; Xylan (4 backbone units, 1 glcur side chain); Xylotriose; D-Xylose; Xylobiose.
Boundary reactions, cytosol, leaves the system: 4-Hydroxy-benzyl alcohol.